Lysine degradation - Pantoea allii
KEGG pathway palt00310
Organism: Pantoea allii (Prokaryotes > Bacteria > Enterobacteria > Pantoea)
Projected from a reference pathway through KEGG orthologs, so not all of it need apply to this organism.
Only part of this genome's gene assignments is listed here.
Class: Metabolism > Amino acid metabolism

Reactions
5-Aminopentanoate <=> 5-Oxopentanoate. 5-Aminopentanoate + 2-Oxoglutarate <=> 5-Oxopentanoate + L-Glutamate (R02274, EC 2.6.1.48). Catalysed by 4-aminobutyrate aminotransferase / (S)-3-amino-2-methylpropionate transaminase / 5-aminovalerate transaminase: gabT (ACRPH8_08380).
Crotonoyl-CoA => (S)-3-Hydroxybutanoyl-CoA. (S)-3-Hydroxybutanoyl-CoA <=> Crotonoyl-CoA + H2O (R03026, EC 4.2.1.17). Catalysed by 3-hydroxyacyl-CoA dehydrogenase / enoyl-CoA hydratase / 3-hydroxybutyryl-CoA epimerase: fadJ (ACRPH8_06995); 3-hydroxyacyl-CoA dehydrogenase / enoyl-CoA hydratase / 3-hydroxybutyryl-CoA epimerase / enoyl-CoA isomerase: fadB (ACRPH8_20985).
(S)-3-Hydroxybutanoyl-CoA <=> Acetoacetyl-CoA. (S)-3-Hydroxybutanoyl-CoA + NAD+ <=> Acetoacetyl-CoA + NADH + H+ (R01975, EC 1.1.1.35). Catalysed by 3-hydroxyacyl-CoA dehydrogenase / enoyl-CoA hydratase / 3-hydroxybutyryl-CoA epimerase: fadJ; 3-hydroxyacyl-CoA dehydrogenase / enoyl-CoA hydratase / 3-hydroxybutyryl-CoA epimerase / enoyl-CoA isomerase: fadB.
[Dihydrolipoyllysine-residue succinyltransferase] S-glutaryldihydrolipoyllysine => Glutaryl-CoA. Glutaryl-CoA + Enzyme N6-(dihydrolipoyl)lysine <=> CoA + [Dihydrolipoyllysine-residue succinyltransferase] S-glutaryldihydrolipoyllysine (R02571, EC 2.3.1.61). Catalysed by 2-oxoglutarate dehydrogenase E2 component (dihydrolipoamide succinyltransferase): odhB (ACRPH8_15910).
Enzyme N6-(dihydrolipoyl)lysine => Enzyme N6-(lipoyl)lysine. Enzyme N6-(dihydrolipoyl)lysine + NAD+ <=> Enzyme N6-(lipoyl)lysine + NADH + H+ (R07618, EC 1.8.1.4). Catalysed by dihydrolipoyl dehydrogenase: lpdA (ACRPH8_18230).
